Organism: Homo sapiens
Evidence: text mining, prediction, high-throughput screens or automatic expansion of pathway diagrams; not curated as such by hand

Text-mined or predicted regulation:
Transcription factors without a cited paper, each regulates transcription of [this gene product]: CEBPA [JASPAR, PAZAR, DoRothEA confidence C]; CTBP2, SUZ12, TCF12 [ENCODE-proximal]; EGR1, HNF4A, STAT1 [PAZAR, DoRothEA confidence D]; ESR2, KLF3 [ReMap, DoRothEA confidence D]

Target: HOXD11
Identifier: P31277
Protein name: Homeobox protein Hox-D11